A KEGG organism pathway
Organism: Apilactobacillus apisilvae (Prokaryotes > Bacteria > Bacilli > Apilactobacillus)
The steps and any description are KEGG's general ones. This genome's genes are matched to them by orthology.

Genes:
recJ (MOO46_02625): single-stranded-DNA-specific exonuclease RecJ [K07462; EC 3.1.-.-]
ssb (MOO46_05410): single-stranded DNA-binding protein [K03111]
recF (MOO46_05450): DNA replication/repair protein RecF [K03629]
recO (MOO46_02320): DNA repair protein RecO [K03584]
recR (MOO46_00155): recombination mediator RecR [K06187]
recA (MOO46_00870): recombinase RecA [K03553]
polA (MOO46_01355): DNA polymerase I [K02335; EC 2.7.7.7]
ruvA (MOO46_00895): Holliday junction branch migration protein RuvA [K03550]
ruvB (MOO46_00900): Holliday junction branch migration DNA helicase RuvB [K03551; EC 5.6.2.4]
recG (MOO46_01725): ATP-dependent DNA helicase RecG [K03655; EC 5.6.2.4]
MOO46_02810: ATP-dependent RecD-like DNA helicase [K03581; EC 3.1.11.5]
dnaE (MOO46_02265): DNA polymerase III subunit alpha [K02337; EC 2.7.7.7]
MOO46_02515: PolC-type DNA polymerase III [K03763; EC 2.7.7.7]
dnaN (MOO46_05610): DNA polymerase III subunit beta [K02338; EC 2.7.7.7]
dnaX (MOO46_00145): DNA polymerase III subunit gamma/tau [K02343; EC 2.7.7.7]
holA (MOO46_02695): DNA polymerase III subunit delta [K02340; EC 2.7.7.7]
holB (MOO46_00175): DNA polymerase III subunit delta' [K02341; EC 2.7.7.7]
MOO46_00390: 3'-5' exonuclease [K02342; EC 2.7.7.7]
priA (MOO46_01665): primosomal protein N' [K04066; EC 5.6.2.4]

This pathway is Homologous recombination - Apilactobacillus apisilvae.
KEGG pathway aapi03440
Class: Genetic Information Processing > Replication and repair

Homologous recombination (HR) is essential for the accurate repair of DNA double-strand breaks (DSBs), potentially lethal lesions. HR takes place in the late S-G2 phase of the cell cycle and involves the generation of a single-stranded region of DNA, followed by strand invasion, formation of a Holliday junction, DNA synthesis using the intact strand as a template, branch migration and resolution. It is investigated that RecA/Rad51 family proteins play a central role. The breast cancer susceptibility protein Brca2 and the RecQ helicase BLM (Bloom syndrome mutated) are tumor suppressors that maintain genome integrity, at least in part, through HR.
